Response to Drought

Organism: Phoenix dactylifera
Source: Plant Reactome R-PDA-9623744

Inferred computationally, by protein orthology, from the curated rice pathway; names of forms and residue numbers follow that pathway's proteins.

Part of: Responses to stimuli: abiotic stimuli and stresses
Child pathways:
- HSFA7/ HSFA6B-regulatory network-induced by drought and ABA.
- Abscisic acid (ABA) mediated signaling

Participating genes (sub-pathways included) (21): PDK_30s1013541g002, PDK_30s1058431g001, PDK_30s1069501g007, PDK_30s657951g003, PDK_30s677021g002, PDK_30s686541g001, PDK_30s691021g003, PDK_30s692601g006, PDK_30s699591g001, PDK_30s705791g008, PDK_30s726571g003, PDK_30s745231g001, PDK_30s748381g004, PDK_30s805851g002, PDK_30s811741g001, PDK_30s866101g005, PDK_30s881271g002, PDK_30s897081g004, PDK_30s904561g004, PDK_30s985961g002, PDK_30s990341g001